Galactose metabolism in unclassified Butyricimonas (metagenomic species pangenome msp_1340)
Subsystem of Gut microbiome atlas model msp_1340, a genome-scale metabolic model of unclassified Butyricimonas (metagenomic species pangenome msp_1340). It holds 17 reactions.
The model file names no subsystems; reactions are grouped by the subsystem or pathway that their identifiers have in BiGG, VMH, KEGG or MetaCyc, so a group may be only a fragment of its pathway.

- UDP-glucose <-> UDP-galactose in the cytosol. UDPglucose 4-epimerase (EC 5.1.3.2), no gene assigned.
- H2O + Galactosylglycerol -> Glycerol + Galactose in the cytosol. Galactosylglycerol galactohydrolase (EC 3.2.1.22), no gene assigned.
- ATP + Galactose -> ADP + D-Galactose 1-phosphate in the cytosol. ATP:D-galactose 1-phosphotransferase (EC 2.7.1.6), no gene assigned.
- NADH + H+ + Galactose <-> NAD + Dulcose in the cytosol. D-Galactose:NAD+ 1-oxidoreductase (EC 1.1.1.21), no gene assigned.
- NADPH + H+ + Galactose <-> NADP + Dulcose in the cytosol. D-Galactose:NADP+ 1-oxidoreductase (EC 1.1.1.21), no gene assigned.
- H2O + Galactinol -> Galactose + L-Inositol in the cytosol. 1-alpha-D-Galactosyl-myo-inositol galactohydrolase (EC 3.2.1.22), no gene assigned.
- H2O + Epimelibiose -> Galactose + D-Mannose in the cytosol. Epimelibiose galactohydrolase (EC 3.2.1.22), no gene assigned.
- H2O + Melibiitol -> Galactose + Sorbitol in the cytosol. Melibiitol galactohydrolase (EC 3.2.1.22), no gene assigned.
- ATP + D-Tagatose 6-phosphate -> ADP + D-Tagatose 1,6-biphosphate in the cytosol. ATP:D-tagatose-6-phosphate 1-phosphotransferase (EC 2.7.1.11, 2.7.1.144, 2.7.1.145, 2.7.1.56), no gene assigned.
- ITP + D-Tagatose 6-phosphate <-> IDP + D-Tagatose 1,6-biphosphate in the cytosol. ITP:D-Tagatose 6-phosphate 1-phosphotransferase (EC 2.7.1.11), no gene assigned.
- CTP + D-Tagatose 6-phosphate -> CDP + D-Tagatose 1,6-biphosphate in the cytosol. CTP:D-Tagatose 6-phosphate 1-phosphotransferase (EC 2.7.1.11), no gene assigned.
- UTP + D-Tagatose 6-phosphate -> UDP + D-Tagatose 1,6-biphosphate in the cytosol. UTP:D-Tagatose 6-phosphate 1-phosphotransferase (EC 2.7.1.11), no gene assigned.
- H2O + Stachyose -> Galactose + Melitose in the cytosol. a-galactosidase (stachyose) (EC 3.2.1.22), no gene assigned.
- H2O + Melitose -> Sucrose + Galactose in the cytosol. Raffinose galactohydrolase (EC 3.2.1.22), no gene assigned.
- H2O + Sucrose -> D-Glucose + D-Fructose in the cytosol. alpha-D-Glucoside glucohydrolase (EC 3.2.1.20, 3.2.1.26, 3.2.1.48), no gene assigned.
- H2O + Manninotriose -> Galactose + Melibiose in the cytosol. rxn03838 (EC 3.2.1.22), no gene assigned.
- H2O + Melibiose -> D-Glucose + Galactose in the cytosol. alpha-D-Glucoside glucohydrolase (EC 3.2.1.20, 3.2.1.22), no gene assigned.